Type VI secretion system in Mycetocola zhujimingii CGMCC 1.16372

Genome GCF_003065425.1 (Actinomycetota); 1 of 25 orthologous groups present.

- Fha1, Type VI secretion system component, contains N-terminal FHA domain (COG3456): C3E77_RS15265 (WP_108393507.1, 256 aa)
Not found in this genome: TssA (COG3515), TssB (COG3516), TssC (COG3517), TssD (COG3157), TssE (COG3518), TssF (COG3519), TssG (COG3520), TssI (COG3501), TssJ (COG3521), TssK (COG3522), TssL (COG3455), TssM (COG3523), TssN (COG6047), TssO (COG6048), PAAR (COG4104), TagF (COG3913), TagJ (COG4455), TagO (COG6040), Tai4 (COG6045), Tsi6 (COG6042), Tsi6 (COG6043), TsiV (COG6046), Tae4 (COG6044), VasL (COG6041)
